Organism: Medicago truncatula
Source: MapMan bin assignment (PLAZA 5.0)

DCL1-HYL1 biogenesis complex (6):
Medtr8g043980, Medtr3g006760, Medtr2g084355, Medtr4g112420, Medtr3g100120, Medtr7g118350

Association factor (2):
Medtr3g049440, Medtr5g081620

Recruitment factor (2):
Medtr1g061670, Medtr7g103320

HYL1-interacting scaffold factor (3):
Medtr8g015620, Medtr8g015610, Medtr1g021875

Nuclear export factor (2):
Medtr1g063040 Medtr7g114260

Nuclease (1):
Medtr1g023955

Recruiting factor (5):
Medtr1g041345 Medtr1g102630 Medtr2g059590 Medtr4g113200 Medtr6g477980

AGO1-regulatory protein (2):
Medtr4g086760, Medtr8g079690

Uridylation and cytidylation (2):
Medtr3g068215, Medtr8g033420

MapMan bin: RNA processing > mRNA silencing > miRNA pathway
Identifier: 16.9.2
Parent bin: RNA processing > mRNA silencing
Child terms with annotated genes: RNA processing > mRNA silencing > miRNA pathway > DCL1-HYL1 miRNA biogenesis complex (6); RNA processing > mRNA silencing > miRNA pathway > pri-miRNA-DCL1 association factor (DAWDLE) (2); RNA processing > mRNA silencing > miRNA pathway > pri-miRNA recruitment factor (STV1) (2); RNA processing > mRNA silencing > miRNA pathway > HYL1-interacting scaffold factor (CARP9) (3); RNA processing > mRNA silencing > miRNA pathway > miRNA nuclear export factor (HASTY) (2); RNA processing > mRNA silencing > miRNA pathway > miRNA nuclease (SDN1) (1); RNA processing > mRNA silencing > miRNA pathway > miRNA recruiting factor (AGO1/AGO10) (5); RNA processing > mRNA silencing > miRNA pathway > AGO1-regulatory protein (SQN) (2); RNA processing > mRNA silencing > miRNA pathway > miRNA uridylation and cytidylation (2)
